Transport, extracellular in Tepidiphilus thermophilus JCM 19170
Subsystem of EMBL GEMs Tepidiphilus thermophilus JCM 19170, a genome-scale metabolic model of Tepidiphilus thermophilus JCM 19170. It holds 20 reactions and 11 genes.
The model file names no subsystems; reactions are grouped by the subsystem or pathway that their identifiers have in BiGG, VMH, KEGG or MetaCyc, so a group may be only a fragment of its pathway.

1. Acetaldehyde reversible transport (ACALDt)
   Acetaldehyde [extracellular space] <=> Acetaldehyde [cytosol]
   Genes: none (spontaneous)

2. L alanine reversible transport via proton symport (ALAt2r)
   L-Alanine [extracellular space] + H+ [extracellular space] <=> L-Alanine [cytosol] + H+ [cytosol]
   Genes: WP_055423974.1

3. Alanine-Sodium symporter (ALAt4)
   L-Alanine [extracellular space] + Sodium [extracellular space] => L-Alanine [cytosol] + Sodium [cytosol]
   Genes: WP_055423974.1

4. Aspartate transport via proton symport (2 H) (ASPt2_2)
   L-Aspartate [extracellular space] + 2 H+ [extracellular space] => L-Aspartate [cytosol] + 2 H+ [cytosol]
   Genes: WP_055424227.1

5. Benzoate transport (diffusion) (BZt)
   Benzoate [extracellular space] <=> Benzoate [cytosol]
   Genes: none (spontaneous)

6. CO2 transporter via diffusion (CO2t)
   CO2 [extracellular space] <=> CO2 [cytosol]
   Genes: none (spontaneous)

7. D lactate transport via proton symport (D_LACt2)
   H+ [extracellular space] + D-Lactate [extracellular space] <=> H+ [cytosol] + D-Lactate [cytosol]
   Genes: WP_055424084.1

8. Fumarate transport via proton symport (2 H) (FUMt2_2)
   Fumarate [extracellular space] + 2 H+ [extracellular space] => Fumarate [cytosol] + 2 H+ [cytosol]
   Genes: WP_055424227.1

9. Glycolate transport via proton symport, reversible (GLYCLTt2r)
   Glycolate [extracellular space] + H+ [extracellular space] <=> Glycolate [cytosol] + H+ [cytosol]
   Genes: WP_055424084.1

10. Glycine reversible transport via proton symport (GLYt2r)
   Glycine [extracellular space] + H+ [extracellular space] <=> Glycine [cytosol] + H+ [cytosol]
   Genes: WP_055423974.1

11. H2O transport via diffusion (H2Ot)
   H2O [extracellular space] <=> H2O [cytosol]
   Genes: none (spontaneous)

12. H2St
   Hydrogen sulfide [extracellular space] <=> Hydrogen sulfide [cytosol]
   Genes: none (spontaneous)

13. L lactate reversible transport via proton symport (L_LACt2r)
   H+ [extracellular space] + L-Lactate [extracellular space] <=> H+ [cytosol] + L-Lactate [cytosol]
   Genes: WP_055424084.1

14. Malate transport via proton symport (2 H) (MALt2_2)
   2 H+ [extracellular space] + L-Malate [extracellular space] => 2 H+ [cytosol] + L-Malate [cytosol]
   Genes: WP_055424227.1

15. Sodium proton antiporter  HNA is 11 (NAt3_1)
   Sodium [cytosol] + H+ [extracellular space] => H+ [cytosol] + Sodium [extracellular space]
   Genes: WP_055423227.1 or WP_055423228.1 or WP_055423229.1 or WP_055423230.1 or WP_055423231.1 or WP_055423232.1

16. Ammonia reversible transport (NH4t)
   Ammonium [extracellular space] <=> Ammonium [cytosol]
   Genes: WP_055423409.1 (can also be spontaneous)

17. O2 transport  diffusion (O2t)
   O2 [extracellular space] <=> O2 [cytosol]
   Genes: none (spontaneous)

18. Pantothenate sodium symporter (PNTOt4)
   Sodium [extracellular space] + (R)-Pantothenate [extracellular space] <=> Sodium [cytosol] + (R)-Pantothenate [cytosol]

19. Spermidine transport out via proton antiport (SPMDt3)
   Spermidine [cytosol] + H+ [extracellular space] => H+ [cytosol] + Spermidine [extracellular space]
   Genes: WP_055422850.1

20. Succinate transport via proton symport (2 H) (SUCCt2_2)
   2 H+ [extracellular space] + Succinate [extracellular space] => 2 H+ [cytosol] + Succinate [cytosol]
   Genes: WP_055424227.1